# A6J2I8
Organism: Rattus norvegicus (translated from human by orthology)
Evidence: text mining, prediction, high-throughput screens or automatic expansion of pathway diagrams; not curated as such by hand
Identifier: A6J2I8

Text-mined or predicted regulation:
1. Cdkl5 acts on A6J2I8 [REACH; PMID 31438497]
2. Fos (Protein c-Fos) induces transcription of A6J2I8 [ExTRI, PAZAR, DoRothEA confidence D; PMID 2548844]
3. Jun (Transcription factor Jun) induces transcription of A6J2I8 [ENCODE-proximal, ExTRI, ReMap, DoRothEA confidence D; PMID 2548844]
4. Usf2 induces transcription of A6J2I8 [ExTRI, HOCOMOCO, JASPAR, ReMap, DoRothEA confidence C; PMID 23181698]
5. Transcription factors without a cited paper, each regulates transcription of A6J2I8: A0A0G2K331, A6HTZ6, A6KCI3, A6KIC0, Adnp, Arid2, Bach2, E2f6, Etv4, Foxj2, Gata1, Kmt2a, Mafb, Mafg, Meis1, Mxi1, Nfe2, Nfkb1, Nr1h3, Onecut1, Pdx1, Pknox1, Prdm1, Q6MG87, Tgif2 [ReMap, DoRothEA confidence D]; A0A8I5ZMQ8, Egr1, Ets1, Foxa1, Gata3, Hnf4a, Runx1, Spi1, Tal1, Tfap2c [PAZAR, DoRothEA confidence D]; A6K2T4, Meis2 [JASPAR, ReMap, DoRothEA confidence C]; Atf3 [HOCOMOCO, ReMap, DoRothEA confidence C]; Gata2 [ENCODE-proximal, PAZAR, DoRothEA confidence D]; Mitf [ARACNe-GTEx, HOCOMOCO, JASPAR, PAZAR, ReMap, DoRothEA confidence A]; Myc [RegNetwork, TRED, DoRothEA confidence D]; Rfx1, Rfx2 [HOCOMOCO, JASPAR, ReMap, DoRothEA confidence C]; Trim28 [ENCODE-proximal]